Pathway: Non-homologous end-joining - Phascolarctos cinereus (koala)
KEGG pathway pcw03450
Organism: Phascolarctos cinereus (koala) (Eukaryotes > Animals > Mammals > other Metatheria)
Projected from a reference pathway through KEGG orthologs, so not all of it need apply to this organism.
Class: Genetic Information Processing > Replication and repair

Genes
* DNTT (110215362): LOW QUALITY PROTEIN: DNA nucleotidylexotransferase [K00977; EC 2.7.7.31]
* POLL (110194590): DNA polymerase lambda isoform X1 [K03512; EC 2.7.7.7, 4.2.99.-]
* POLM (110192540): DNA-directed DNA/RNA polymerase mu isoform X1 [K03513; EC 2.7.7.7]
* FEN1 (110195523): flap endonuclease 1 [K04799; EC 3.1.-.-]
* PRKDC (110212506): LOW QUALITY PROTEIN: DNA-dependent protein kinase catalytic subunit [K06642; EC 2.7.11.1]
* LIG4 (110196700): DNA ligase 4 [K10777; EC 6.5.1.1]
* MRE11 (110218030): LOW QUALITY PROTEIN: double-strand break repair protein MRE11 [K10865]
* RAD50 (110211698): DNA repair protein RAD50 [K10866; EC 3.6.-.-]
* XRCC6 (110205845): X-ray repair cross-complementing protein 6 isoform X1 [K10884]
* XRCC5 (110219449): LOW QUALITY PROTEIN: X-ray repair cross-complementing protein 5 [K10885]
* XRCC4 (110222724): DNA repair protein XRCC4 isoform X1 [K10886]
* DCLRE1C (110217386): protein artemis isoform X1 [K10887; EC 3.1.-.-]
* NHEJ1 (110219477): non-homologous end-joining factor 1 isoform X1 [K10980]
